One carbon pool by folate - Alicyclobacillus mengziensis
KEGG pathway afx00670
Organism: Alicyclobacillus mengziensis (Prokaryotes > Bacteria > Bacilli > Alicyclobacillus)
Genes are placed on KEGG's reference pathway by orthology. The organism may not use every step.
Class: Metabolism > Metabolism of cofactors and vitamins

C1-unit interconversion, prokaryotes (module M00140, complete in this genome):
(1) Tetrahydrofolate <=> 5,10-Methylenetetrahydrofolate. 5,10-Methylenetetrahydrofolate + Glycine + H2O <=> Tetrahydrofolate + L-Serine (R00945, EC 2.1.2.1). Catalysed by glycine hydroxymethyltransferase: JZ786_00610.
(2) 5,10-Methylenetetrahydrofolate <=> 5,10-Methenyltetrahydrofolate. 5,10-Methylenetetrahydrofolate + NADP+ <=> 5,10-Methenyltetrahydrofolate + NADPH (R01220, EC 1.5.1.5). Catalysed by methylenetetrahydrofolate dehydrogenase (NADP+) / methenyltetrahydrofolate cyclohydrolase: JZ786_08245, JZ786_08615.
(3) 5,10-Methenyltetrahydrofolate <=> 10-Formyltetrahydrofolate. 5,10-Methenyltetrahydrofolate + H2O <=> 10-Formyltetrahydrofolate + H+ (R01655, EC 3.5.4.9). Catalysed by methylenetetrahydrofolate dehydrogenase (NADP+) / methenyltetrahydrofolate cyclohydrolase: JZ786_08245, JZ786_08615; methenyltetrahydrofolate cyclohydrolase: JZ786_09925.
(4) 10-Formyltetrahydrofolate <=> Tetrahydrofolate. Tetrahydrofolate + Formate + ATP <=> ADP + Orthophosphate + 10-Formyltetrahydrofolate (R00943, EC 6.3.4.3). Catalysed by formate--tetrahydrofolate ligase: JZ786_02065.

Further reactions:
- 5-Methyltetrahydrofolate <=> Tetrahydrofolate. 5-Methyltetrahydrofolate + L-Homocysteine <=> Tetrahydrofolate + L-Methionine (R00946, EC 2.1.1.13). Catalysed by 5-methyltetrahydrofolate--homocysteine methyltransferase: metH (JZ786_00930); methionine synthase / methylenetetrahydrofolate reductase (NADH): JZ786_00925.
- Tetrahydrofolate <=> 5,10-Methylenetetrahydrofolate. [Protein]-S8-aminomethyldihydrolipoyllysine + Tetrahydrofolate <=> Dihydrolipoylprotein + 5,10-Methylenetetrahydrofolate + Ammonia (R04125, EC 2.1.2.10). Catalysed by glycine cleavage system T protein (aminomethyltransferase): gcvT (JZ786_15260).
- 5,10-Methylenetetrahydrofolate <=> Dihydrofolate. dUMP + 5,10-Methylenetetrahydrofolate <=> Dihydrofolate + dTMP (R02101, EC 2.1.1.45). Catalysed by thymidylate synthase: JZ786_19685.
- Dihydrofolate <=> Tetrahydrofolate. Tetrahydrofolate + NAD+ <=> Dihydrofolate + NADH + H+ (R00936, EC 1.5.1.3). Catalysed by dihydrofolate reductase: JZ786_19690.
- Dihydrofolate <=> Tetrahydrofolate. Tetrahydrofolate + NADP+ <=> Dihydrofolate + NADPH + H+ (R00939, EC 1.5.1.3). Catalysed by dihydrofolate reductase: JZ786_19690.
- 5,10-Methylenetetrahydrofolate => 5-Methyltetrahydrofolate. 5-Methyltetrahydrofolate + NAD+ <=> 5,10-Methylenetetrahydrofolate + NADH + H+ (R07168, EC 1.5.1.54). Catalysed by methionine synthase / methylenetetrahydrofolate reductase (NADH): JZ786_00925.
- 5,10-Methenyltetrahydrofolate => Folinic acid. Folinic acid <=> 5,10-Methenyltetrahydrofolate + H2O (R02300, EC 2.1.2.10). Catalysed by glycine cleavage system T protein (aminomethyltransferase): gcvT.
- Folinic acid => 5,10-Methenyltetrahydrofolate. ATP + Folinic acid + H+ <=> ADP + Orthophosphate + 5,10-Methenyltetrahydrofolate (R02301, EC 6.3.3.2). Catalysed by 5-formyltetrahydrofolate cyclo-ligase: JZ786_21590.
- 5,10-Methenyltetrahydrofolate => Tetrahydrofolate. 5'-Phosphoribosylglycinamide + 5,10-Methenyltetrahydrofolate + H2O <=> 5'-Phosphoribosyl-N-formylglycinamide + Tetrahydrofolate (R04326, EC 2.1.2.2). Catalysed by phosphoribosylglycinamide formyltransferase 1: purN (JZ786_21475).
- 10-Formyltetrahydrofolate => Tetrahydrofolate. L-Methionyl-tRNA + 10-Formyltetrahydrofolate <=> Tetrahydrofolate + N-Formylmethionyl-tRNA (R03940, EC 2.1.2.9). Catalysed by methionyl-tRNA formyltransferase: JZ786_11730.
- 10-Formyltetrahydrofolate <=> Tetrahydrofolate. 10-Formyltetrahydrofolate + 5'-Phosphoribosylglycinamide <=> Tetrahydrofolate + 5'-Phosphoribosyl-N-formylglycinamide (R04325, EC 2.1.2.2). Catalysed by phosphoribosylglycinamide formyltransferase 1: purN.
- 10-Formyltetrahydrofolate <=> Tetrahydrofolate. 10-Formyltetrahydrofolate + 1-(5'-Phosphoribosyl)-5-amino-4-imidazolecarboxamide <=> Tetrahydrofolate + 1-(5'-Phosphoribosyl)-5-formamido-4-imidazolecarboxamide (R04560, EC 2.1.2.3). Catalysed by phosphoribosylaminoimidazolecarboxamide formyltransferase / IMP cyclohydrolase: purH (JZ786_21470).
- Folate => Tetrahydrofolate. Tetrahydrofolate + 2 NAD+ <=> Folate + 2 NADH + 2 H+ (R00937, EC 1.5.1.3). Catalysed by dihydrofolate reductase: JZ786_19690.
- Folate => Tetrahydrofolate. Tetrahydrofolate + 2 NADP+ <=> Folate + 2 NADPH + 2 H+ (R00940, EC 1.5.1.3). Catalysed by dihydrofolate reductase: JZ786_19690.
- Folate <=> Dihydrofolate. Dihydrofolate + NAD+ <=> Folate + NADH + H+ (R02235, EC 1.5.1.3). Catalysed by dihydrofolate reductase: JZ786_19690.
- Folate <=> Dihydrofolate. Dihydrofolate + NADP+ <=> Folate + NADPH + H+ (R02236, EC 1.5.1.3). Catalysed by dihydrofolate reductase: JZ786_19690.

Modules complete in this genome:
- C1-unit interconversion, prokaryotes (M00140)
- Glycine cleavage system (M00621)
